Organism: Elsinoe batatas. Proteins placed by automatic annotation (unreviewed entries).

Other members. Genes: KVT40_003497 (A0A8K0L5N1), KVT40_008930 (A0A8K0PFV9)

Pathway: selenocysteinyl-tRNA(Sec) biosynthesis (aminoacyl-trna biosynthesis) in Elsinoe batatas.
